6-hydroxymethyl-dihydropterin diphosphate biosynthesis I

Organism: Pseudomonas fluorescens SBW25
Source: PFLU216595Cyc 22.5 (computationally predicted pathway/genome database)

Identifier: PWY-6147
Pathway class: 6-Hydroxymethyl-Dihydropterin Diphosphate Biosynthesis
Part of: superpathway of tetrahydrofolate biosynthesis
Evidence: computational

Reaction steps:
1. GTP + H2O => H+ + formate + 7,8-dihydroneopterin 3'-triphosphate (EC 3.5.4.16; GTP-CYCLOHYDRO-I-RXN)
   enzyme: GTP cyclohydrolase I FolE, encoded by folE (PFLU_RS25310), folE (PFLU_RS21315)
   enzyme: GTP cyclohydrolase I FolE2, encoded by PFLU_RS29970
2. 7,8-dihydroneopterin 3'-triphosphate + H2O => H+ + 7,8-dihydroneopterin 3'-phosphate + diphosphate (EC 3.6.1.67; H2NEOPTERINP3PYROPHOSPHOHYDRO-RXN)
   no enzyme is linked to this step in the database
3. 7,8-dihydroneopterin 3'-phosphate + H2O => 7,8-dihydroneopterin + phosphate (EC 3.6.1; DIHYDRONEOPTERIN-MONO-P-DEPHOS-RXN)
   no enzyme is linked to this step in the database
4. 7,8-dihydroneopterin => glycolaldehyde + 6-(hydroxymethyl)-7,8-dihydropterin (EC 4.1.2.25; H2NEOPTERINALDOL-RXN)
   enzyme: dihydroneopterin aldolase, encoded by folB (PFLU_RS27510)
5. 6-(hydroxymethyl)-7,8-dihydropterin + ATP => H+ + (7,8-dihydropterin-6-yl)methyl diphosphate + AMP (EC 2.7.6.3; H2PTERIDINEPYROPHOSPHOKIN-RXN)
   enzyme: 2-amino-4-hydroxy-6- hydroxymethyldihydropteridine diphosphokinase, encoded by folK (PFLU_RS25745)
   enzyme: 2-amino-4-hydroxy-6- hydroxymethyldihydropteridine pyrophosphokinase, encoded by folK (PFLU_RS27505)

Genes (4): folE, PFLU_RS29970, folB, folK
